UDP-alpha-D-xylose biosynthesis in Echinostoma caproni

Class: Nucleotide-sugar biosynthesis. Proteins placed by automatic annotation (unreviewed entries).

Other members. Genes: ECPE_LOCUS13083 (A0A3P8IPN8)
